A KEGG organism pathway
Organism: Campylobacter hominis (Prokaryotes > Bacteria > Campylobacterota > Campylobacter)
Derived from the reference map by orthology, which does not show that the pathway is active here.

## Genes
CHAB381_1688: recombination and DNA strand exchange inhibitor protein [K07456]
CHAB381_0990: UvrD/REP helicase [K03657; EC 5.6.2.4]
CHAB381_1108: ATP-dependent DNA helicase PcrA [K03657; EC 5.6.2.4]
xseA (CHAB381_1293): exodeoxyribonuclease VII, large subunit [K03601; EC 3.1.11.6]
CHAB381_0910: conserved domain protein [K03602; EC 3.1.11.6]
recJ (CHAB381_0133): single-stranded-DNA-specific exonuclease RecJ [K07462; EC 3.1.-.-]
CHAB381_0139: single-strand binding protein family [K03111]
CHAB381_0242: single-stranded DNA-binding protein (SSB) (Helix-destabilizingprotein) [K03111]
CHAB381_1538: DNA polymerase III subunit alpha [K02337; EC 2.7.7.7]
dnaN (CHAB381_0003): DNA polymerase III, beta subunit [K02338; EC 2.7.7.7]
CHAB381_1255: DNA polymerase III subunit gamma/tau [K02343; EC 2.7.7.7]
CHAB381_0371: DNA polymerase III, delta subunit superfamily [K02340; EC 2.7.7.7]
CHAB381_1001: DNA polymerase III subunit delta [K02341; EC 2.7.7.7]
CHAB381_0768: DNA polymerase III subunit epsilon [K02342; EC 2.7.7.7]
ligA (CHAB381_1017): DNA ligase, NAD-dependent [K01972; EC 6.5.1.2]

This pathway is Mismatch repair - Campylobacter hominis.
KEGG pathway cha03430
Class: Genetic Information Processing > Replication and repair

DNA mismatch repair (MMR) is a highly conserved biological pathway that plays a key role in maintaining genomic stability. MMR corrects DNA mismatches generated during DNA replication, thereby preventing mutations from becoming permanent in dividing cells. MMR also suppresses homologous recombination and was recently shown to play a role in DNA damage signaling. Defects in MMR are associated with genome-wide instability, predisposition to certain types of cancer including HNPCC, resistance to certain chemotherapeutic agents, and abnormalities in meiosis and sterility in mammalian systems. The Escherichia coli MMR pathway has been extensively studied and is well characterized. In E. coli, the mismatch-activated MutS-MutL-ATP complex licenses MutH to incise the nearest unmethylated GATC sequence. UvrD and an exonuclease generate a gap. This gap is filled by pol III and DNA ligase. The GATC sites are then methylated by Dam. Several human MMR proteins have been identified based on their homology to E. coli MMR proteins. These include human homologs of MutS and MutL. Although E. coli MutS and MutL proteins are homodimers, human MutS and MutL homologs are heterodimers. The role of hemimethylated dGATC sites as a signal for strand discrimination is not conserved from E. coli to human. Human MMR is presumed to be nick-directed in vivo, and is thought to discriminate daughter and template strands using a strand-specific nick.
